Threonine and Lysine Metabolism in Amphibacillus jilinensis Y1
Subsystem of EMBL GEMs Amphibacillus jilinensis Y1, a genome-scale metabolic model of Amphibacillus jilinensis Y1. It holds 12 reactions and 17 genes.
The model file names no subsystems; reactions are grouped by the subsystem or pathway that their identifiers have in BiGG, VMH, KEGG or MetaCyc, so a group may be only a fragment of its pathway.

- L-Aspartate + ATP <=> 4-Phospho-L-aspartate + ADP in the cytosol. Aspartate kinase (EC 2.7.2.4), encoded by WP_017471937.1 or WP_017472265.1.
- L-Aspartate 4-semialdehyde + NADP+ + Phosphate <=> 4-Phospho-L-aspartate + H+ + NADPH in the cytosol. Aspartate-semialdehyde dehydrogenase (EC 1.2.1.11), encoded by WP_017471936.1.
- L-Homoserine + NADP+ <=> L-Aspartate 4-semialdehyde + H+ + NADPH in the cytosol. Homoserine dehydrogenase (NADPH) (EC 1.1.1.3), encoded by WP_017472352.1.
- L-Aspartate 4-semialdehyde + Pyruvate => 2,3-Dihydrodipicolinate + H+ + 2 H2O in the cytosol. Dihydrodipicolinate synthase, encoded by WP_017471420.1 or WP_017472116.1.
- 2,3-Dihydrodipicolinate + H+ + NADPH => NADP+ + 2,3,4,5-Tetrahydrodipicolinate in the cytosol. Dihydrodipicolinate reductase (NADPH) (EC 1.3.1.26), encoded by WP_017472185.1.
- H2O + Succinyl-CoA + 2,3,4,5-Tetrahydrodipicolinate => CoA + N-Succinyl-2-L-amino-6-oxoheptanedioate in the cytosol. Tetrahydrodipicolinate succinylase (EC 2.3.1.117), encoded by WP_017472437.1.
- 2-Oxoglutarate + N-Succinyl-LL-2,6-diaminoheptanedioate <=> L-Glutamate + N-Succinyl-2-L-amino-6-oxoheptanedioate in the cytosol. Succinyldiaminopimelate transaminase (EC 2.6.1.17), encoded by WP_017471177.1 or WP_051128285.1.
- ATP + L-Homoserine => ADP + H+ + O-Phospho-L-homoserine in the cytosol. Homoserine kinase (EC 2.7.1.39), encoded by WP_017472350.1.
- H2O + O-Phospho-L-homoserine => Phosphate + L-Threonine in the cytosol. Threonine synthase (EC 4.2.3.1), encoded by WP_017472351.1.
- H2O + N-Succinyl-LL-2,6-diaminoheptanedioate => LL-2,6-Diaminoheptanedioate + Succinate in the cytosol. Succinyl-diaminopimelate desuccinylase (EC 3.5.1.18), encoded by WP_017471521.1 or WP_017473432.1 or WP_017473601.1.
- LL-2,6-Diaminoheptanedioate <=> Meso-2,6-Diaminoheptanedioate in the cytosol. Diaminopimelate epimerase (EC 5.1.1.7), encoded by WP_017472338.1.
- Meso-2,6-Diaminoheptanedioate + H+ => CO2 + L-Lysine in the cytosol. Diaminopimelate decarboxylase (EC 4.1.1.20), encoded by WP_017472237.1.